Organism: Amborella trichopoda
Source: MapMan bin assignment (PLAZA 5.0)

Genes assigned to this bin (1):
- ATR0767G002

MapMan bin: Cytoskeleton organisation > microfilament network > actin-membrane compartment interaction > NET-type actin-membrane nexus protein families > actin-binding protein (NET2)
Identifier: 20.2.5.1.2
Parent bin: Cytoskeleton organisation > microfilament network > actin-membrane compartment interaction > NET-type actin-membrane nexus protein families
